Organism: Cylindrospermum stagnale PCC 7417. Proteins placed by automatic annotation (unreviewed entries).

Sub-pathway: spermidine from putrescine
Step 1 of 1: spermidine synthase (EC 2.5.1.16). Genes: speE (Cylst_0951, K9WSB0)
  S-adenosyl 3-(methylsulfanyl)propylamine + putrescine = S-methyl-5'-thioadenosine + spermidine + H(+) [RHEA:12721]

Pathway: spermidine biosynthesis (amine and polyamine biosynthesis) in Cylindrospermum stagnale PCC 7417.
